Target: Clip1
Organism: Mus musculus (translated from human by orthology)
Evidence: text mining, prediction, high-throughput screens or automatic expansion of pathway diagrams; not curated as such by hand
Identifier: F8WIA1

Text-mined or predicted regulation:
- Csnk1e acts on Clip1 [NetworKIN; PMID 17570479]
- Signalling regulators without a cited paper, each acts on Clip1: Mapk8, Mapk9 [REACH, Sparser]
- Atf3 (Cyclic AMP-dependent transcription factor ATF-3) induces transcription of Clip1 [ExTRI, ReMap, DoRothEA confidence D; PMID 16092758]
- Esr1 (Estrogen receptor) induces transcription of Clip1 [ExTRI, JASPAR, PAZAR, DoRothEA confidence C; PMID 16574066]
- Tp53 (Cellular tumor antigen p53) induces transcription of Clip1 [ExTRI, GEREDB; PMID 17393088]
- Transcription factors without a cited paper, each regulates transcription of Clip1: Adnp, Arid3a, Atf4, Atf7, Cebpb, Cebpd, Creb1, Creb3, Crem, E2f5, Fosl1, Foxo1, Glyr1, Gm28047, Gtf2b, Hnf4g, Ikzf1, Irf9, Jun, Junb, Jund, Mafb, Meis1, Nfe2, Nfe2l2, Nfya, Nr1h2, Nr2f2, Nr2f6, Nr3c1, Pbx2, Pknox1, Rxra, Snapc4, Tbp, Tead2, Tead4, Zfp384, Zfp644, Zfx, Znf143 [ReMap, DoRothEA confidence D]; Bach1, Cebpg [ARACNe-GTEx, ReMap, DoRothEA confidence C]; Cebpa [PAZAR, ReMap, DoRothEA confidence B]; Ctcf, E2f4, Ets1, Fos, Foxa1, Gata3, Hnf4a, Spi1, Tfap2c [PAZAR, DoRothEA confidence D]; E2f2 [RegNetwork, TRED, DoRothEA confidence D]; Mitf [ARACNe-GTEx, PAZAR, DoRothEA confidence D]; Stat1 [HOCOMOCO, JASPAR, PAZAR, DoRothEA confidence C]; Tp73 [HOCOMOCO, ReMap, DoRothEA confidence C]